Organism: Aegilops tauschii
Source: MapMan bin assignment (PLAZA 5.0)

Genes assigned to this bin (3):
- AET2Gv20233200
- AET3Gv20808300
- AET5Gv20746200

MapMan bin: Enzyme classification > EC_5 isomerases > EC_5.3 intramolecular oxidoreductase
Identifier: 50.5.3
Parent bin: Enzyme classification > EC_5 isomerases
